MAPK signaling pathway - fly - Helicoverpa zea (corn earworm)
KEGG pathway hze04013
Organism: Helicoverpa zea (corn earworm) (Eukaryotes > Animals > Insects > Lepidoptera)
Projected from a reference pathway through KEGG orthologs, so not all of it need apply to this organism.
Class: Environmental Information Processing > Signal transduction

Interactions and regulation (reference wiring, genes placed by orthology)
- vn activates Egfr.
- Egfr activates Shc and dos.
- Shc activates Sos.
- Sos activates Ras85D.
- Ras85D activates raf.
- raf binds 14-3-3zeta.
- raf phosphorylates Dsor1.
- Dsor1 phosphorylates rl.
- rl inhibits cic, Gro/124636815 [GRO] and aop by phosphorylation.
- rl phosphorylates pnt.
- pnt induces expression of pros.
- Gro/124636815 [GRO] represses expression of dsf/tll and hkb.
- cic represses expression of dsf/tll and hkb.
- aop represses expression of pros and 124639162 [LZ].
- 124639162 [LZ] induces expression of pros.
- Noki inhibits Egfr.
- vap inhibits Ras85D.
- 124638186 [KRN] activates Egfr.
- sev activates drk, dos and csw/124645143 [PTPN11].
- drk activates dos and Sos.
- csw/124645143 [PTPN11] activates drk and dos.
- RasGAP1 inhibits Ras85D.
- mts dephosphorylates ksr and raf.
- ksr binds 14-3-3zeta.
- PTP-ER inhibits rl by dephosphorylation.
- msk activates rl.
- edl inhibits pnt and aop.
- emb inhibits aop.
- 124630871 [SIAH1]/124632873 [SIAH1]/124635044 [SIAH1] binds ebi.
- 124630871 [SIAH1]/124632873 [SIAH1]/124635044 [SIAH1] activates eff.
- eff inhibits ttk by ubiquitination.
- ttk represses expression of 124639162 [LZ].
- Src42A phosphorylates Dok.
- Dok activates Shark.
- Shark acts indirectly on msn.
- msn phosphorylates slpr and Tak1.
- msn binds Traf6.
- Traf6 binds Tak1.
- Tak1 phosphorylates hep and Mkk4.
- Mkk4 phosphorylates bsk.
- bsk phosphorylates Jra.
- bsk inhibits aop by phosphorylation.
- aop represses expression of dpp and chic.
- Jra binds kay.
- hep phosphorylates bsk.
- slpr phosphorylates hep.
- Src64B phosphorylates Dok.
- Btk29A phosphorylates Dok.
- 124641303 [RREB1] inhibits the complex of Jra + kay.
- The complex of Jra + kay induces expression of dpp and chic.
- raw inhibits the complex of Jra + kay.
- wgn activates Traf6.
- Mtl/RhoL/124632986 [RAC1] activates msn and slpr.
- alph inhibits slpr and Tak1 by dephosphorylation.
- Cka binds bsk, hep, Jra and kay.
- CYLD activates Traf6.
- Tab2 binds Traf6 and Tak1.
- Mekk1 phosphorylates lic.
- lic phosphorylates P38mapk.
- P38mapk phosphorylates Atf-2 and Mef2.
- P38mapk indirectly induces expression of bi.
- Atf-2 induces expression of Duox.
- Mef2 induces expression of Sod2.
- Ask1 phosphorylates lic.
- Tak1 phosphorylates lic.
- slpr phosphorylates lic.
- dpp activates tkv.
- tkv acts indirectly on P38mapk.

Genes
- tsl (124635688): torso-like protein isoform X1 [K12377]
- 124635747: torso-like protein [K12377]
- aos (124637172): protein giant-lens [K02104]
- vn (124630590): protein vein isoform X1 [K16690]
- 124638186: pro-epidermal growth factor-like [K16691]
- Egfr (124644860): epidermal growth factor receptor isoform X1 [K04361; EC 2.7.10.1]
- Noki (124629607): immunoglobulin superfamily containing leucine-rich repeat protein [K20230]
- sev (124633629): proto-oncogene tyrosine-protein kinase ROS [K05088; EC 2.7.10.1]
- Shc (124632076): SHC-transforming protein 1 [K06279]
- drk (124633004): growth factor receptor-bound protein 2 [K04364]
- dos (124645196): uncharacterized protein LOC124645196 isoform X1 [K20231]
- csw (124632279): tyrosine-protein phosphatase non-receptor type 11 isoform X1 [K07293; EC 3.1.3.48]
- 124645143: tyrosine-protein phosphatase corkscrew-like isoform X1 [K07293; EC 3.1.3.48]
- Sos (124643630): protein son of sevenless [K03099]
- Ras85D (124637035): LOW QUALITY PROTEIN: GTPase HRas-like [K07827]
- vap (124636902): ras GTPase-activating protein 1 [K04352]
- RasGAP1 (124638288): GTPase-activating protein isoform X1 [K12380]
- raf (124635954): raf homolog serine/threonine-protein kinase Raf isoform X1 [K04365; EC 2.7.11.1]
- 14-3-3zeta (124642755): 14-3-3 protein zeta isoform X1 [K16197]
- mts (124639087): serine/threonine-protein phosphatase 2A catalytic subunit beta isoform [K04382; EC 3.1.3.16]
- ave (124639050): protein aveugle [K28209]
- ksr (124637369): kinase suppressor of Ras 1 isoform X1 [K18529; EC 2.7.11.1]
- Dsor1 (124636901): dual specificity mitogen-activated protein kinase kinase dSOR1 [K04368; EC 2.7.12.2]
- rl (124630960): mitogen-activated protein kinase 1 [K04371; EC 2.7.11.24]
- PTP-ER (124643667): uncharacterized protein LOC124643667 [K20220; EC 3.1.3.48]
- msk (124644808): importin-7 [K20223]
- cic (124640621): uncharacterized protein LOC124640621 isoform X1 [K20225]
- dsf (124630053): LOW QUALITY PROTEIN: protein dissatisfaction [K08545]
- tll (124645337): nuclear receptor subfamily 2 group E member 1 [K08545]
- 124636815: protein groucho-like isoform X1 [K04497]
- Gro (124636900): protein groucho-like isoform X1 [K04497]
- hkb (124642065): zinc finger protein 358 [K12379]
- pnt (124640410): ETS-like protein pointed isoform X1 [K02678]
- aop (124632361): ets DNA-binding protein pokkuri [K03211]
- edl (124643685): ets DNA-binding protein pokkuri [K20232]
- emb (124629708): exportin-1 [K14290]
- ttk (124643725): protein tramtrack, beta isoform isoform X1 [K09237]
- 124630871: E3 ubiquitin-protein ligase SIAH1A-like [K04506; EC 2.3.2.27]
- 124632873: E3 ubiquitin-protein ligase siah-1-like [K04506; EC 2.3.2.27]
- 124635044: putative E3 ubiquitin-protein ligase SINAT1 isoform X1 [K04506; EC 2.3.2.27]
- ebi (124640418): F-box-like/WD repeat-containing protein TBL1XR1 [K04508]
- eff (124629492): ubiquitin-conjugating enzyme E2-17 kDa [K06689; EC 2.3.2.23]
- 124639162: runt-related transcription factor 3-like [K20214]
- pros (124640079): homeobox protein prospero isoform X1 [K20211]
- wgn (124632316): tumor necrosis factor receptor superfamily member wengen isoform X1 [K16679]
- Dok (124633638): docking protein 3 [K20234]
- Src42A (124638592): uncharacterized protein LOC124638592 isoform X1 [K08892; EC 2.7.10.2]
- Src64B (124634981): tyrosine-protein kinase Src64B isoform X1 [K05704; EC 2.7.10.2]
- Btk29A (124632794): tyrosine-protein kinase Btk29A isoform X1 [K07364; EC 2.7.10.2]
- Shark (124646296): tyrosine-protein kinase Shark [K17512; EC 2.7.10.2]
- msn (124636989): serine/threonine-protein kinase mig-15 isoform X1 [K08840; EC 2.7.11.1]
- 124632986: ras-related protein Rac1 [K04392]
- Mtl (124634330): ras-related C3 botulinum toxin substrate 1 isoform X1 [K04392]
- RhoL (124642185): ras-like GTP-binding protein RhoL [K04392]
- Traf6 (124632749): TNF receptor-associated factor 6 [K03175; EC 2.3.2.27]
- CYLD (124645667): ubiquitin carboxyl-terminal hydrolase CYLD isoform X1 [K08601; EC 3.4.19.12]
- Tab2 (124639031): uncharacterized protein LOC124639031 isoform X1 [K04404]
- slpr (124636699): mitogen-activated protein kinase kinase kinase 11 [K04417; EC 2.7.11.25]
- Tak1 (124638787): mitogen-activated protein kinase kinase kinase 7 [K04427; EC 2.7.11.25]
- alph (124640420): protein phosphatase 1B [K04461; EC 3.1.3.16]
- hep (124640100): dual specificity mitogen-activated protein kinase kinase 7-like isoform X1 [K04431; EC 2.7.12.2]
- Mkk4 (124633458): dual specificity mitogen-activated protein kinase kinase 4-like [K04430; EC 2.7.12.2]
- bsk (124638744): stress-activated protein kinase JNK isoform X1 [K04440; EC 2.7.11.24]
- Cka (124629770): striatin-3 isoform X1 [K17608]
- Jra (124638169): transcription factor JunD [K04448]
- kay (124639930): transcription factor kayak isoform X1 [K09031]
- 124641303: ras-responsive element-binding protein 1-like [K20210]
- raw (124644477): uncharacterized protein LOC124644477 isoform X1 [K20235]
- dpp (124629722): protein decapentaplegic [K04662]
- chic (124645652): profilin [K05759]
- tkv (124638710): bone morphogenetic protein receptor type-1B isoform X1 [K13578; EC 2.7.11.30]
- Mekk1 (124634746): mitogen-activated protein kinase kinase kinase 4 isoform X1 [K04428; EC 2.7.11.25]
- Ask1 (124629717): mitogen-activated protein kinase kinase kinase 15 [K04426; EC 2.7.11.25]
- lic (124632976): dual specificity mitogen-activated protein kinase kinase 6 [K04432; EC 2.7.12.2]
- P38mapk (124634272): mitogen-activated protein kinase p38b-like isoform X1 [K04441; EC 2.7.11.24]
- Atf-2 (124643475): uncharacterized protein LOC124643475 [K04450]
- Duox (124637464): dual oxidase isoform X1 [K13411; EC 1.6.3.1, 1.11.1.-]
- bi (124639711): optomotor-blind protein isoform X1 [K10176]
- Mef2 (124630022): myocyte-specific enhancer factor 2 isoform X1 [K09260]
- Sod2 (124638676): superoxide dismutase [Mn], mitochondrial [K04564; EC 1.15.1.1]
